Phenylacetate degradation in Lactonifactor longoviformis DSM 17459

Class: Aromatic compound metabolism. Proteins placed by automatic annotation (unreviewed entries).

Member: phenylacetate--CoA ligase (EC 6.2.1.30). Genes: SAMN02745158_00193 (A0A1M4SPW2), SAMN02745158_02729 (A0A1M4ZCN6)
  2-phenylacetate + ATP + CoA = phenylacetyl-CoA + AMP + diphosphate [RHEA:20956]
